MapMan bin: Protein biosynthesis > organelle machinery > mitochondrial ribosome
Species: Panicum hallii
Database: MapMan bin assignment (PLAZA 5.0)
Identifier: 17.7.1
Parent bin: Protein biosynthesis > organelle machinery
Child terms with annotated genes: Protein biosynthesis > organelle machinery > mitochondrial ribosome > large ribosomal subunit proteome (42); Protein biosynthesis > organelle machinery > mitochondrial ribosome > small ribosomal subunit proteome (24); Protein biosynthesis > organelle machinery > mitochondrial ribosome > mitochondrial ribosome-associated proteins (3)

Protein biosynthesis > organelle machinery > mitochondrial ribosome > large ribosomal subunit proteome (42):
Pahal.3G449700, Pahal.5G399600, Pahal.8G023000, Pahal.9G199600, Pahal.9G160600, Pahal.3G205100, Pahal.5G096900, Pahal.1G335000, Pahal.7G099500, Pahal.5G244800, Pahal.2G453900, Pahal.5G057400, Pahal.4G118000, Pahal.2G193700, Pahal.9G229000, Pahal.9G128500, Pahal.9G106800, Pahal.9G038000, Pahal.7G099700, Pahal.3G188300, Pahal.J030700, Pahal.3G100300, Pahal.4G343900, Pahal.2G021100, Pahal.6G015800,
Pahal.9G610500, Pahal.3G499400, Pahal.7G056100, Pahal.9G099000, Pahal.7G099200, Pahal.3G220200, Pahal.4G026300, Pahal.3G020700, Pahal.2G399900, Pahal.9G444400, Pahal.9G506800, Pahal.3G185200, Pahal.9G214300, Pahal.1G075600, Pahal.5G371800, Pahal.5G432300, Pahal.5G371750

Protein biosynthesis > organelle machinery > mitochondrial ribosome > small ribosomal subunit proteome (24):
- Pahal.6G218800
- Pahal.5G524400
- Pahal.9G200400
- Pahal.1G002100
- Pahal.1G067000
- Pahal.4G176200
- Pahal.9G122300
- Pahal.2G028900
- Pahal.6G018900
- Pahal.6G270900
- Pahal.2G473900
- Pahal.9G199500
- Pahal.2G318800
- Pahal.9G093100
- Pahal.J030800
- Pahal.3G190100
- Pahal.J030400
- Pahal.9G063700
- Pahal.7G137400
- Pahal.1G435100
- Pahal.5G371600
- Pahal.5G371900
- Pahal.4G308100
- Pahal.9G354950

Protein biosynthesis > organelle machinery > mitochondrial ribosome > mitochondrial ribosome-associated proteins (3):
- Pahal.5G128200
- Pahal.2G020400
- Pahal.2G440300
